Organism: Carpinus fangiana
Source: MapMan bin assignment (PLAZA 5.0)

TKL kinase superfamily (313):
Cfa006763, Cfa016353, Cfa006762, Cfa017028, Cfa011002, Cfa007342, Cfa002984, Cfa001742, Cfa015524, Cfa009010, Cfa020751, Cfa003919, Cfa013910, Cfa002205, Cfa004829, Cfa012847, Cfa000122, Cfa013808, Cfa001957, Cfa016512, Cfa015846, Cfa019679, Cfa018114, Cfa011510, Cfa021277,
Cfa016534, Cfa002181, Cfa021211, Cfa003425, Cfa018294, Cfa018106, Cfa003599, Cfa021120, Cfa019742, Cfa010541, Cfa013530, Cfa015354, Cfa012862, Cfa015850, Cfa013298, Cfa016969, Cfa009077, Cfa004720, Cfa001571, Cfa004573, Cfa000468, Cfa007197, Cfa002546, Cfa014017, Cfa006806,
Cfa018116, Cfa012355, Cfa020871, Cfa012644, Cfa018105, Cfa000471, Cfa018465, Cfa006843, Cfa006842, Cfa004060, Cfa013276, Cfa011638, Cfa012155, Cfa018097, Cfa018050, Cfa016261, Cfa019625, Cfa016901, Cfa003722, Cfa013140, Cfa012114, Cfa014167, Cfa002486, Cfa003526, Cfa005782,
Cfa015722, Cfa004890, Cfa011494, Cfa014562, Cfa017116, Cfa000384, Cfa008933, Cfa014097, Cfa007244, Cfa011850, Cfa018098, Cfa015851, Cfa020028, Cfa018968, Cfa019100, Cfa007122, Cfa021501, Cfa018091, Cfa014894, Cfa000167, Cfa013522, Cfa006844, Cfa003922, Cfa006381, Cfa020828,
Cfa007831, Cfa006953, Cfa003418, Cfa007891, Cfa013981, Cfa006832, Cfa019208, Cfa021596, Cfa004993, Cfa007431, Cfa012045, Cfa006553, Cfa004278, Cfa001667, Cfa001441, Cfa000690, Cfa005505, Cfa013494, Cfa014487, Cfa017525, Cfa000814, Cfa005995, Cfa000170, Cfa019108, Cfa014853,
Cfa009186, Cfa001156, Cfa020768, Cfa013275, Cfa017145, Cfa023056, Cfa021560, Cfa012800, Cfa019285, Cfa023347, Cfa021897, Cfa000469, Cfa013146, Cfa006757, Cfa004535, Cfa001663, Cfa011031, Cfa008461, Cfa021995, Cfa021397, Cfa009939, Cfa002539, Cfa008400, Cfa002231, Cfa007074,
Cfa008876, Cfa020791, Cfa000473, Cfa017585, Cfa005238, Cfa016495, Cfa018846, Cfa020892, Cfa013569, Cfa004816, Cfa006480, Cfa021911, Cfa014664, Cfa017865, Cfa011298, Cfa007998, Cfa007399, Cfa009546, Cfa006070, Cfa003915, Cfa015080, Cfa003174, Cfa017854, Cfa009336, Cfa007148,
Cfa002574, Cfa007490, Cfa021239, Cfa000475, Cfa016983, Cfa020145, Cfa003642, Cfa010459, Cfa009515, Cfa003081, Cfa004814, Cfa023050, Cfa000773, Cfa003916, Cfa003450, Cfa011287, Cfa007249, Cfa001261, Cfa011852, Cfa015055, Cfa014335, Cfa003923, Cfa008074, Cfa005405, Cfa013568,
Cfa002291, Cfa018196, Cfa016826, Cfa011846, Cfa003054, Cfa021099, Cfa018101, Cfa012980, Cfa023053, Cfa001866, Cfa001904, Cfa007510, Cfa020187, Cfa007801, Cfa017500, Cfa015848, Cfa000474, Cfa013094, Cfa023508, Cfa014663, Cfa001875, Cfa006179, Cfa004032, Cfa004231, Cfa004254,
Cfa018405, Cfa006873, Cfa017047, Cfa013341, Cfa020460, Cfa023052, Cfa013974, Cfa009016, Cfa019672, Cfa000974, Cfa009280, Cfa000626, Cfa000482, Cfa014849, Cfa007671, Cfa019174, Cfa002965, Cfa013218, Cfa015781, Cfa005406, Cfa015116, Cfa018423, Cfa008146, Cfa008643, Cfa009062,
Cfa014880, Cfa014826, Cfa006673, Cfa002779, Cfa000470, Cfa007799, Cfa004255, Cfa023596, Cfa005007, Cfa000533, Cfa008811, Cfa017952, Cfa002635, Cfa018096, Cfa001207, Cfa000478, Cfa000621, Cfa008250, Cfa013029, Cfa017008, Cfa007969, Cfa013304, Cfa013135, Cfa020568, Cfa008299,
Cfa005404, Cfa007778, Cfa006526, Cfa017701, Cfa001837, Cfa003305, Cfa007145, Cfa004044, Cfa001190, Cfa007899, Cfa000472, Cfa006839, Cfa005583, Cfa016140, Cfa015836, Cfa001169, Cfa020701, Cfa017483, Cfa001470, Cfa019954, Cfa017144, Cfa006764, Cfa001421, Cfa006527, Cfa020703,
Cfa003246, Cfa003513, Cfa008224, Cfa011870, Cfa005308, Cfa001831, Cfa009036, Cfa016875, Cfa015170, Cfa021985, Cfa018275, Cfa013386, Cfa001064

Kinase (2):
Cfa002184 Cfa010718

Kinase (7):
Cfa009736, Cfa016872, Cfa009738, Cfa006450, Cfa009945, Cfa009737, Cfa006183

Kinase (1):
Cfa008063

Kinase (1):
Cfa015975

Kinase (7):
Cfa019859 Cfa015503 Cfa013318 Cfa002856 Cfa003723 Cfa002861 Cfa017311

Kinase (1):
Cfa003165

Kinase (1):
Cfa005976

STE kinase superfamily (35):
Cfa000078, Cfa000188, Cfa003048, Cfa003772, Cfa003987, Cfa004030, Cfa004463, Cfa005547, Cfa006466, Cfa006588, Cfa007419, Cfa008866, Cfa009152, Cfa011941, Cfa012216, Cfa012486, Cfa014814, Cfa014815, Cfa014816, Cfa014818, Cfa014820, Cfa014822, Cfa015606, Cfa015961, Cfa017055,
Cfa019151, Cfa019152, Cfa019226, Cfa020312, Cfa020636, Cfa021309, Cfa022609, Cfa026026, Cfa026047, Cfa027192

Kinase (1):
Cfa005492

Atypical kinase (4):
Cfa008538, Cfa009489, Cfa015653, Cfa023770

Atypical kinase (15):
Cfa001193, Cfa001324, Cfa001614, Cfa003946, Cfa004924, Cfa006047, Cfa006138, Cfa007761, Cfa013005, Cfa013258, Cfa013321, Cfa014182, Cfa014217, Cfa014889, Cfa022580

Bifunctional cGMP-dependent kinase and phosphatase (1):
Cfa003217

Tyrosine phosphatase (PTP) superfamily (7):
Cfa026335, Cfa023691, Cfa010067, Cfa006266, Cfa014313, Cfa022797, Cfa005619

Serine/threonine phosphatase superfamily (77):
Cfa006641, Cfa014116, Cfa007280, Cfa006256, Cfa005280, Cfa015438, Cfa024770, Cfa006674, Cfa009075, Cfa019793, Cfa001303, Cfa015672, Cfa020164, Cfa006058, Cfa004927, Cfa017473, Cfa010181, Cfa006195, Cfa005585, Cfa020271, Cfa018672, Cfa008248, Cfa020565, Cfa022004, Cfa006196,
Cfa017934, Cfa003602, Cfa014567, Cfa007025, Cfa026019, Cfa018530, Cfa011721, Cfa023451, Cfa009604, Cfa003561, Cfa013639, Cfa017384, Cfa011496, Cfa001414, Cfa011772, Cfa024194, Cfa014329, Cfa004093, Cfa016392, Cfa013006, Cfa016974, Cfa015892, Cfa001567, Cfa001426, Cfa002450,
Cfa008077, Cfa009299, Cfa013202, Cfa012409, Cfa009226, Cfa020902, Cfa009300, Cfa004623, Cfa005286, Cfa015856, Cfa016987, Cfa015303, Cfa015698, Cfa011573, Cfa020125, Cfa003187, Cfa006357, Cfa017642, Cfa007089, Cfa026908, Cfa022171, Cfa001870, Cfa018613, Cfa010194, Cfa017107,
Cfa004870, Cfa019163

Aspartate phosphatase superfamily (17):
Cfa017219, Cfa000412, Cfa001315, Cfa009433, Cfa019391, Cfa017220, Cfa012416, Cfa016521, Cfa024917, Cfa007680, Cfa016522, Cfa019352, Cfa020209, Cfa005485, Cfa016523, Cfa017201, Cfa001014

Dual-specifity phosphatase families (6):
Cfa001538, Cfa009236, Cfa014297, Cfa015586, Cfa018720, Cfa019995

CMGC kinase superfamily (54):
Cfa015564, Cfa004101, Cfa007086, Cfa025358, Cfa023213, Cfa003233, Cfa013871, Cfa006906, Cfa004869, Cfa026059, Cfa020584, Cfa011385, Cfa018867, Cfa018611, Cfa026254, Cfa019682, Cfa017443, Cfa014148, Cfa001314, Cfa002654, Cfa004200, Cfa003888, Cfa018733, Cfa011397, Cfa006740,
Cfa008106, Cfa016987, Cfa024926, Cfa011037, Cfa026331, Cfa014622, Cfa017013, Cfa015493, Cfa006494, Cfa021250, Cfa016506, Cfa013331, Cfa024652, Cfa016112, Cfa016111, Cfa004115, Cfa012349, Cfa020665, Cfa007407, Cfa000697, Cfa026231, Cfa022501, Cfa009239, Cfa004467, Cfa026322,
Cfa012187, Cfa004476, Cfa021394, Cfa019251

CK kinase superfamily (14):
Cfa021979, Cfa003059, Cfa002448, Cfa021549, Cfa016440, Cfa003657, Cfa009625, Cfa013358, Cfa022948, Cfa003554, Cfa021542, Cfa013382, Cfa022944, Cfa024175

CAMK kinase superfamily (55):
Cfa000622, Cfa000623, Cfa000906, Cfa001882, Cfa002246, Cfa002605, Cfa003749, Cfa003755, Cfa003973, Cfa003994, Cfa005377, Cfa005451, Cfa005499, Cfa005692, Cfa006338, Cfa006339, Cfa006602, Cfa006974, Cfa007597, Cfa007598, Cfa008403, Cfa009018, Cfa009779, Cfa010274, Cfa010275,
Cfa010436, Cfa010495, Cfa011330, Cfa012266, Cfa013067, Cfa013527, Cfa013662, Cfa013711, Cfa013828, Cfa013849, Cfa014226, Cfa015138, Cfa015367, Cfa016176, Cfa016840, Cfa017059, Cfa017061, Cfa017196, Cfa018831, Cfa019012, Cfa019993, Cfa020068, Cfa020081, Cfa020340, Cfa020840,
Cfa020915, Cfa020916, Cfa022604, Cfa022952, Cfa024474

AGC kinase superfamily (26):
Cfa008217, Cfa000023, Cfa022950, Cfa003051, Cfa011072, Cfa000767, Cfa004937, Cfa000864, Cfa025533, Cfa026663, Cfa024796, Cfa019039, Cfa018136, Cfa017984, Cfa003341, Cfa016568, Cfa019626, Cfa009730, Cfa017014, Cfa007495, Cfa007365, Cfa010066, Cfa011202, Cfa018558, Cfa002446,
Cfa024543

Kinase (3):
Cfa001695, Cfa013389, Cfa024875

Kinase (1):
Cfa006174

MapMan bin: Protein modification > phosphorylation
Identifier: 18.4
Parent bin: Protein modification
Child terms with annotated genes: Protein modification > phosphorylation > TKL protein kinase superfamily (313); Protein modification > phosphorylation > protein kinase (NAK) (2); Protein modification > phosphorylation > protein kinase (NEK) (7); Protein modification > phosphorylation > protein kinase (SCY1) (1); Protein modification > phosphorylation > protein kinase (TTK) (1); Protein modification > phosphorylation > protein kinase (ULK) (7); Protein modification > phosphorylation > protein kinase (VPS15) (1); Protein modification > phosphorylation > protein kinase (WEE) (1); Protein modification > phosphorylation > STE protein kinase superfamily (35); Protein modification > phosphorylation > protein kinase (TLK) (1); Protein modification > phosphorylation > atypical protein kinase (RIO) (4); Protein modification > phosphorylation > atypical protein kinase (ABC1) (15); Protein modification > phosphorylation > bifunctional cGMP-dependent protein kinase and phosphatase (PKG) (1); Protein modification > phosphorylation > protein tyrosine phosphatase (PTP) superfamily (7); Protein modification > phosphorylation > protein serine/threonine phosphatase superfamily (77); Protein modification > phosphorylation > protein aspartate phosphatase superfamily (17); Protein modification > phosphorylation > protein dual-specifity phosphatase families (6); Protein modification > phosphorylation > CMGC protein kinase superfamily (54); Protein modification > phosphorylation > CK protein kinase superfamily (14); Protein modification > phosphorylation > CAMK protein kinase superfamily (55); Protein modification > phosphorylation > AGC protein kinase superfamily (26); Protein modification > phosphorylation > protein kinase (Aurora) (3); Protein modification > phosphorylation > protein kinase (BUD32) (1)
